Organism: Lactuca sativa
Source: MapMan bin assignment (PLAZA 5.0)

Genes assigned to this bin (12):
Lsat_1_v5_gn_3_23920, Lsat_1_v5_gn_3_23940, Lsat_1_v5_gn_3_25121, Lsat_1_v5_gn_3_25181, Lsat_1_v5_gn_3_25201, Lsat_1_v5_gn_5_164540, Lsat_1_v5_gn_5_164560, Lsat_1_v5_gn_5_47780, Lsat_1_v5_gn_5_48061, Lsat_1_v5_gn_6_14020, Lsat_1_v5_gn_8_74780, Lsat_1_v5_gn_9_21020

MapMan bin: Carbohydrate metabolism > sucrose metabolism > degradation > invertase activities > acid beta-fructofuranosidase (CWIN)
Identifier: 3.1.4.1.1
Parent bin: Carbohydrate metabolism > sucrose metabolism > degradation > invertase activities
